Purine metabolism in Lacinutrix sp. 5H-3-7-4
Subsystem of KBase model GCF_000211855.2, a genome-scale metabolic model of Lacinutrix sp. 5H-3-7-4. It holds 48 reactions and 33 genes.
The model file names no subsystems; reactions are grouped by the subsystem or pathway that their identifiers have in BiGG, VMH, KEGG or MetaCyc, so a group may be only a fragment of its pathway.

1. guanosine-3',5'-bis(diphosphate) 3'-diphosphohydrolase, EC 3.1.7.2
   H2O + Guanosine 3',5'-bis(diphosphate) → PPi + GDP  (cytosol)
   Genes: LACAL_RS01050

2. ATP:AMP phosphotransferase, EC 2.7.4.3
   ATP + AMP + H+ ⇌ 2 ADP  (cytosol)
   Genes: LACAL_RS07590

3. 1-(5-Phospho-D-ribosyl)-5-amino-4-imidazolecarboxylate carboxy-lyase, EC 4.1.1.21
   H+ + 5'-Phosphoribosyl-4-carboxy-5-aminoimidazole → CO2 + AIR  (cytosol)
   Genes: (LACAL_RS07580 and LACAL_RS07585) or LACAL_RS07585 or LACAL_RS07580

4. 2-(Formamido)-N1-(5-phosphoribosyl)acetamidine cyclo-ligase (ADP-forming), EC 6.3.3.1
   ATP + 5'-Phosphoribosylformylglycinamidine ⇌ ADP + Phosphate + H+ + AIR  (cytosol)
   Genes: LACAL_RS01465

5. rxn04457
   5-Hydroxy-2-oxo-4-ureido-2,5-dihydro-1H-imidazole-5-carboxylate → CO2 + (R)-Allantoin  (cytosol)

6. 5-phosphoribosylamine:diphosphate phospho-alpha-D-ribosyltransferase (glutamate-amidating), EC 2.4.2.14
   H2O + L-Glutamine + PRPP → PPi + L-Glutamate + H+ + 5-Phosphoribosylamine  (cytosol)
   Genes: LACAL_RS04780

7. 5-Phospho-D-ribosylamine:glycine ligase (ADP-forming), EC 6.3.4.13
   ATP + Glycine + 5-Phosphoribosylamine → ADP + Phosphate + H+ + GAR  (cytosol)
   Genes: LACAL_RS05305

8. 10-Formyltetrahydrofolate:5'-phosphoribosylglycinamide formyltransferase, EC 2.1.2.2
   10-Formyltetrahydrofolate + GAR ⇌ H+ + Tetrahydrofolate + N-Formyl-GAR  (cytosol)
   Genes: LACAL_RS04795

9. 10-Formyltetrahydrofolate:5'-phosphoribosyl-5-amino-4-imidazolecarboxamide formyltransferase, EC 2.1.2.3
   10-Formyltetrahydrofolate + AICAR ⇌ Tetrahydrofolate + FAICAR  (cytosol)
   Genes: LACAL_RS07650

10. IMP 1,2-hydrolase (decyclizing), EC 2.1.2.3, 3.5.4.10
   H2O + IMP ⇌ FAICAR  (cytosol)
   Genes: LACAL_RS07650

11. 5'-Phosphoribosylformylglycinamide:L-glutamine amido-ligase (ADP-forming), EC 6.3.5.3
   H2O + ATP + L-Glutamine + N-Formyl-GAR → ADP + Phosphate + L-Glutamate + H+ + 5'-Phosphoribosylformylglycinamidine  (cytosol)
   Genes: LACAL_RS09940

12. ATP:GDP phosphotransferase, EC 2.7.4.6
   ATP + GDP ⇌ ADP + GTP  (cytosol)
   Genes: LACAL_RS09365

13. Adenosine 5'-monophosphate phosphohydrolase, EC 3.1.3.5
   H2O + AMP → Phosphate + Adenosine  (cytosol)
   Genes: LACAL_RS14815 and LACAL_RS14820

14. Adenosine:phosphate alpha-D-ribosyltransferase, EC 2.4.2.1
   Phosphate + Adenosine ⇌ Adenine + Ribose 1-phosphate  (cytosol)
   Genes: LACAL_RS12725 and LACAL_RS03205

15. Adenine aminohydrolase, EC 3.5.4.2
   H2O + H+ + Adenine → NH3 + HYXN  (cytosol)
   Genes: LACAL_RS11255

16. inosine:phosphate alpha-D-ribosyltransferase, EC 2.4.2.1, 2.4.2.15
   Phosphate + Inosine ⇌ HYXN + Ribose 1-phosphate  (cytosol)
   Genes: LACAL_RS12725 and LACAL_RS03205

17. Deoxyinosine:orthophosphate ribosyltransferase, EC 2.4.2.1, 2.4.2.4
   Phosphate + Deoxyinosine ⇌ HYXN + deoxyribose-1-phosphate  (cytosol)
   Genes: LACAL_RS12725 and LACAL_RS03205

18. Deoxyadenosine:orthophosphate ribosyltransferase, EC 2.4.2.1
   Phosphate + Deoxyadenosine ⇌ Adenine + deoxyribose-1-phosphate  (cytosol)
   Genes: LACAL_RS12725 and LACAL_RS03205

19. Deoxyguanosine:orthophosphate ribosyltransferase, EC 2.4.2.1, 2.4.2.4
   Phosphate + Deoxyguanosine ⇌ Guanine + deoxyribose-1-phosphate  (cytosol)
   Genes: LACAL_RS12725 and LACAL_RS03205

20. guanosine:phosphate alpha-D-ribosyltransferase, EC 2.4.2.1, 2.4.2.15
   Phosphate + Guanosine ⇌ Guanine + Ribose 1-phosphate  (cytosol)
   Genes: LACAL_RS12725 and LACAL_RS03205

21. Xanthosine:orthophosphate ribosyltransferase, EC 2.4.2.-, 2.4.2.1
   Phosphate + Xanthosine ⇌ XAN + Ribose 1-phosphate  (cytosol)
   Genes: LACAL_RS12725 and LACAL_RS03205

22. IMP:L-aspartate ligase (GDP-forming), EC 6.3.4.4
   GTP + L-Aspartate + IMP → Phosphate + GDP + 2 H+ + Adenylosuccinate  (cytosol)
   Genes: LACAL_RS01060

23. N6-(1,2-dicarboxyethyl)AMP AMP-lyase (fumarate-forming), EC 4.3.2.2
   Adenylosuccinate ⇌ AMP + Fumarate  (cytosol)
   Genes: LACAL_RS10185

24. 1-(5'-Phosphoribosyl)-5-amino-4-(N-succinocarboxamide)-imidazole AMP-lyase, EC 4.3.2.2
   SAICAR ⇌ H+ + Fumarate + AICAR  (cytosol)
   Genes: LACAL_RS10185

25. Inosine 5'-monophosphate phosphohydrolase, EC 3.1.3.5, 3.1.3.99
   H2O + IMP → Phosphate + Inosine  (cytosol)
   Genes: LACAL_RS14815 and LACAL_RS14820

26. 1-(5-Phosphoribosyl)-5-amino-4-carboxyimidazole:L-aspartate ligase (ADP-forming), EC 6.3.2.6
   ATP + L-Aspartate + 5'-Phosphoribosyl-4-carboxy-5-aminoimidazole → ADP + Phosphate + H+ + SAICAR  (cytosol)
   Genes: LACAL_RS13950

27. ATP:IDP phosphotransferase, EC 2.7.4.6
   ATP + IDP ⇌ ADP + ITP  (cytosol)
   Genes: LACAL_RS09365

28. 2'-Deoxyadenosine 5'-diphosphate:oxidized-thioredoxin 2'-oxidoreductase, EC 1.17.4.1
   ADP + trdrd → H2O + dADP + trdox  (cytosol)
   Genes: LACAL_RS03780 or LACAL_RS03775

29. ATP:dAMP phosphotransferase, EC 2.7.4.11, 2.7.4.3
   ATP + H+ + dAMP ⇌ ADP + dADP  (cytosol)
   Genes: LACAL_RS07590

30. ATP:dADP phosphotransferase, EC 2.7.4.6
   ATP + dADP ⇌ ADP + dATP  (cytosol)
   Genes: LACAL_RS09365

31. ATP:sulfate adenylyltransferase, EC 2.7.7.4
   ATP + Sulfate ⇌ PPi + APS  (cytosol)
   Genes: LACAL_RS02350 or LACAL_RS02345

32. ATP:GTP 3'-diphosphotransferase, EC 2.7.6.5
   ATP + GTP ⇌ AMP + 2 H+ + Guanosine 5'-triphosphate,3'-diphosphate  (cytosol)
   Genes: LACAL_RS01050

33. ATP diphosphate-lyase (cyclizing; 3',5'-cyclic-AMP-forming), EC 4.6.1.1
   ATP → PPi + H+ + cAMP  (cytosol)
   Genes: (LACAL_RS04830 and LACAL_RS00220) or (LACAL_RS04830 and LACAL_RS00220)

34. 2',3'-Cyclic AMP 3'-nucleotidohydrolase, EC 3.1.4.16
   H2O + 2',3'-Cyclic AMP → H+ + 3'-AMP  (cytosol)
   Genes: LACAL_RS13495

35. 2',3'-Cyclic GMP 3'-nucleotidohydrolase, EC 3.1.4.16
   H2O + 2',3'-Cyclic GMP → H+ + Gp  (cytosol)
   Genes: LACAL_RS13495

36. IMP:NAD+ oxidoreductase, EC 1.1.1.205
   H2O + NAD + IMP ⇌ NADH + H+ + XMP  (cytosol)
   Genes: LACAL_RS00420

37. Xanthosine-5'-phosphate:L-glutamine amido-ligase (AMP-forming), EC 6.3.5.2
   H2O + ATP + L-Glutamine + XMP → PPi + AMP + L-Glutamate + 3 H+ + GMP  (cytosol)
   Genes: LACAL_RS00850

38. Guanosine 5'-monophosphate phosphohydrolase, EC 3.1.3.5
   H2O + GMP → Phosphate + Guanosine  (cytosol)
   Genes: LACAL_RS14815 and LACAL_RS14820

39. ATP:GMP phosphotransferase, EC 2.7.4.8
   ATP + H+ + GMP ⇌ ADP + GDP  (cytosol)
   Genes: LACAL_RS04370

40. Xanthosine 5'-phosphate phosphohydrolase, EC 3.1.3.5
   H2O + XMP → Phosphate + Xanthosine  (cytosol)
   Genes: LACAL_RS14815 and LACAL_RS14820

41. 2'-Deoxyguanosine 5'-diphosphate:oxidized-thioredoxin 2'-oxidoreductase, EC 1.17.4.1
   GDP + trdrd → H2O + dGDP + trdox  (cytosol)
   Genes: LACAL_RS03780 or LACAL_RS03775

42. ATP:(d)GMP phosphotransferase, EC 2.7.4.12, 2.7.4.8
   ATP + H+ + dGMP ⇌ ADP + dGDP  (cytosol)
   Genes: LACAL_RS04370

43. ATP:dGDP phosphotransferase, EC 2.7.4.6
   ATP + dGDP ⇌ ADP + dGTP  (cytosol)
   Genes: LACAL_RS09365

44. dGTP triphosphohydrolase, EC 3.1.5.1
   H2O + dGTP ⇌ Deoxyguanosine + Triphosphate  (cytosol)
   Genes: LACAL_RS03740 and LACAL_RS12110

45. ATP:deoxyguanosine 5'-phosphotransferase, EC 2.7.1.113
   ATP + Deoxyguanosine ⇌ ADP + H+ + dGMP  (cytosol)
   Genes: LACAL_RS07165 and LACAL_RS02440

46. 2'-Deoxyguanosine 5'-monophosphate phosphohydrolase, EC 3.1.3.5
   H2O + dGMP → Phosphate + Deoxyguanosine  (cytosol)
   Genes: LACAL_RS14815 and LACAL_RS14820

47. ATP:deoxyadenosine 5'-phosphotransferase, EC 2.7.1.76
   ATP + Deoxyadenosine ⇌ ADP + H+ + dAMP  (cytosol)
   Genes: LACAL_RS07165 and LACAL_RS02440

48. 2'-Deoxyadenosine 5'-monophosphate phosphohydrolase, EC 3.1.3.5
   H2O + dAMP → Phosphate + Deoxyadenosine  (cytosol)
   Genes: LACAL_RS14815 and LACAL_RS14820

Genes: LACAL_RS12725, LACAL_RS03205, LACAL_RS10185, LACAL_RS01050, LACAL_RS07590, LACAL_RS11255, LACAL_RS14815, LACAL_RS14820, LACAL_RS07580, LACAL_RS07585, LACAL_RS00850, LACAL_RS07165, LACAL_RS02440, LACAL_RS04780, LACAL_RS09365, LACAL_RS01060, LACAL_RS03740, LACAL_RS12110, LACAL_RS04370, LACAL_RS13950, LACAL_RS07650, LACAL_RS05305, LACAL_RS03780, LACAL_RS03775, LACAL_RS02350, LACAL_RS02345, LACAL_RS04830, LACAL_RS00220, LACAL_RS01465, LACAL_RS13495, LACAL_RS00420, LACAL_RS09940, LACAL_RS04795